# RNA processing > pre-mRNA splicing > spliceosome-associated non-snRNP factor activities

Organism: Ceratophyllum demersum
Source: MapMan bin assignment (PLAZA 5.0)

RNA processing > pre-mRNA splicing > spliceosome-associated non-snRNP factor activities > splicing factor (SR30/34) (2):
CDE02G4376, CDE08G0409

RNA processing > pre-mRNA splicing > spliceosome-associated non-snRNP factor activities > SMU splicing factor complex (4):
- CDE03G0432
- CDE04G2825
- CDE05G0310
- CDE05G0890

RNA processing > pre-mRNA splicing > spliceosome-associated non-snRNP factor activities > splicing factor (SCL28/30/33) (2):
CDE02G1118 CDE08G0431

RNA processing > pre-mRNA splicing > spliceosome-associated non-snRNP factor activities > splicing factor (RS31/40/41) (5):
CDE11G0219 CDE12G0677 CDE04G1720 CDE06G2385 CDE02G2471

RNA processing > pre-mRNA splicing > spliceosome-associated non-snRNP factor activities > splicing factor (RSZ21/22) (2):
- CDE02G2289
- CDE05G0352

RNA processing > pre-mRNA splicing > spliceosome-associated non-snRNP factor activities > splicing factor (RSZ32/33) (2):
CDE02G4187 CDE09G1066

RNA processing > pre-mRNA splicing > spliceosome-associated non-snRNP factor activities > splicing factor (NSR) (6):
- CDE02G4441
- CDE04G2217
- CDE04G2874
- CDE04G3102
- CDE07G0822
- CDE07G0991

RNA processing > pre-mRNA splicing > spliceosome-associated non-snRNP factor activities > splicing factor (PTB) (4):
CDE06G0125, CDE10G0242, CDE10G1260, CDE08G0241

RNA processing > pre-mRNA splicing > spliceosome-associated non-snRNP factor activities > splicing regulatory kinase (PRP4K) (2):
- CDE05G2965
- CDE11G0725

RNA processing > pre-mRNA splicing > spliceosome-associated non-snRNP factor activities > splicing factor (SLU7) (2):
CDE04G1360 CDE04G1499

Identifier: 16.2.6
Parent bin: RNA processing > pre-mRNA splicing
Child terms with annotated genes: RNA processing > pre-mRNA splicing > spliceosome-associated non-snRNP factor activities > splicing factor (SR30/34) (2); RNA processing > pre-mRNA splicing > spliceosome-associated non-snRNP factor activities > SMU splicing factor complex (4); RNA processing > pre-mRNA splicing > spliceosome-associated non-snRNP factor activities > splicing factor (SCL28/30/33) (2); RNA processing > pre-mRNA splicing > spliceosome-associated non-snRNP factor activities > splicing factor (RS31/40/41) (5); RNA processing > pre-mRNA splicing > spliceosome-associated non-snRNP factor activities > splicing factor (RSZ21/22) (2); RNA processing > pre-mRNA splicing > spliceosome-associated non-snRNP factor activities > splicing factor (RSZ32/33) (2); RNA processing > pre-mRNA splicing > spliceosome-associated non-snRNP factor activities > splicing factor (NSR) (6); RNA processing > pre-mRNA splicing > spliceosome-associated non-snRNP factor activities > splicing factor (PTB) (4); RNA processing > pre-mRNA splicing > spliceosome-associated non-snRNP factor activities > splicing regulatory kinase (PRP4K) (2); RNA processing > pre-mRNA splicing > spliceosome-associated non-snRNP factor activities > splicing factor (SLU7) (2)
